Organism: Nocardioides soli. Proteins placed by automatic annotation (unreviewed entries).

Sub-pathway: L-alanine and anthranilate from L-kynurenine
Step 1 of 1: kynureninase (EC 3.7.1.3). Genes: FHU40_003408 (A0A7W4VXN7)
  3-hydroxy-L-kynurenine + H2O = 3-hydroxyanthranilate + L-alanine + H(+) [RHEA:25143]
  L-kynurenine + H2O = anthranilate + L-alanine + H(+) [RHEA:16813]

Pathway: L-kynurenine degradation (amino-acid degradation) in Nocardioides soli.
